PHAs Metabolism in Streptomyces albidoflavus NRRL B 1271
Subsystem of EMBL GEMs Streptomyces albidoflavus NRRL B 1271, a genome-scale metabolic model of Streptomyces albidoflavus NRRL B 1271. It holds 8 reactions and 1 gene.
The model file names no subsystems; reactions are grouped by the subsystem or pathway that their identifiers have in BiGG, VMH, KEGG or MetaCyc, so a group may be only a fragment of its pathway.

1. 3 Hydroxyacyl ACPCoA Transacylase (3HAACOAT120)
   (R)-3-Hydroxydodecanoyl-[acyl-carrier protein] + CoA <-> Acyl carrier protein + (R)-3-Hydroxydodecanoyl-CoA  (cytosol)

2. 3 Hydroxyacyl ACPCoA Transacylase (3HAACOAT140)
   (R)-3-Hydroxytetradecanoyl-[acyl-carrier protein] + CoA <-> Acyl carrier protein + (R)-3-hydroxytetradecanoyl-coa  (cytosol)

3. 3 Hydroxyacyl ACPCoA Transacylase (3HAACOAT60)
   (R)-3-Hydroxyhexanoyl-[acyl-carrier protein] + CoA <-> Acyl carrier protein + (R)-Hydroxyhexanoyl-CoA  (cytosol)

4. 3 Hydroxyacyl ACPCoA Transacylase (3HAACOAT80)
   (R)-3-Hydroxyoctanoyl-[acyl-carrier protein] + CoA <-> Acyl carrier protein + (R)-Hydroxyoctanoyl-CoA  (cytosol)

5. 3R  3 Hydroxyacyl CoANADP oxidoreductase (RHACOAR80), EC 1.1.1.36
   3-Oxooctanoyl-CoA + H+ + NADPH <-> NADP+ + (R)-Hydroxyoctanoyl-CoA  (cytosol)
   Genes: OG330_RS18845 [WP_030308545_1]

6. 3R  3 Hydroxyacyl CoANADP oxidoreductase (RHACOAR60), EC 1.1.1.36
   3-Oxohexanoyl-CoA + H+ + NADPH <-> NADP+ + (R)-Hydroxyhexanoyl-CoA  (cytosol)
   Genes: OG330_RS18845 [WP_030308545_1]

7. 3R  3 Hydroxyacyl CoANADP oxidoreductase (RHACOAR140), EC 1.1.1.36
   3-Oxotetradecanoyl-CoA + H+ + NADPH <-> NADP+ + (R)-3-hydroxytetradecanoyl-coa  (cytosol)
   Genes: OG330_RS18845 [WP_030308545_1]

8. R  Hydroxyacyl CoANADP oxidoreductase (RHACOAR120)
   3-Oxododecanoyl-CoA + H+ + NADPH <-> NADP+ + (R)-3-Hydroxydodecanoyl-CoA  (cytosol)
   Genes: OG330_RS18845 [WP_030308545_1]